Organism: Pseudomonas vancouverensis. Proteins placed by automatic annotation (unreviewed entries).

Sub-pathway: CO(2) and NH(3) from urea (urease route)
Step 1 of 1: urease (EC 3.5.1.5). Genes: ureA (EIY72_14680, A0A1H2PAF3), ureB (EIY72_14695, A0A1H2PAK2), ureC (EIY72_14700, A0A1H2PCI6)
  urea + 2 H2O + H(+) = hydrogencarbonate + 2 NH4(+) [RHEA:20557]

Pathway: urea degradation (nitrogen metabolism) in Pseudomonas vancouverensis.
